A KEGG organism pathway
Organism: Dysosmobacter welbionis (Prokaryotes > Bacteria > Clostridia > Dysosmobacter)
Genes are placed on KEGG's reference pathway by orthology. The organism may not use every step.

Reactions
* L-Tyrosine <=> 3-(4-Hydroxyphenyl)pyruvate. L-Tyrosine + 2-Oxoglutarate <=> 3-(4-Hydroxyphenyl)pyruvate + L-Glutamate (R00734, EC 2.6.1.1, 2.6.1.9). Catalysed by aspartate aminotransferase: EIO64_15825; histidinol-phosphate aminotransferase: hisC (EIO64_06440).
* 2,4-Dihydroxyhept-2-enedioate => Succinate semialdehyde. Succinate semialdehyde + Pyruvate <=> 2,4-Dihydroxyhept-2-enedioate (R01647, EC 4.1.2.52). Catalysed by 4-hydroxy-2-oxoheptanedioate aldolase: EIO64_08670, EIO64_15945.

This pathway is Tyrosine metabolism - Dysosmobacter welbionis.
KEGG pathway obj00350
Class: Metabolism > Amino acid metabolism
